# Folate biosynthesis - Thermus sp. CCB_US3_UF1
KEGG pathway thc00790
Organism: Thermus sp. CCB_US3_UF1 (Prokaryotes > Bacteria > Deinococcota > Thermus)
Derived from the reference map by orthology, which does not show that the pathway is active here.
Class: Metabolism > Metabolism of cofactors and vitamins

[Tetrahydrofolate biosynthesis, GTP => THF (module M00126, partly present)]
(1) GTP => Formamidopyrimidine nucleoside triphosphate. GTP + H2O <=> Formamidopyrimidine nucleoside triphosphate (R00428, EC 3.5.4.16). Catalysed by GTP cyclohydrolase IA: TCCBUS3UF1_21610.
(2) Formamidopyrimidine nucleoside triphosphate => 2,5-Diaminopyrimidine nucleoside triphosphate. Formamidopyrimidine nucleoside triphosphate + H2O <=> 2,5-Diaminopyrimidine nucleoside triphosphate + Formate (R05046, EC 3.5.4.16). Catalysed by GTP cyclohydrolase IA: TCCBUS3UF1_21610.
(3) 2,5-Diaminopyrimidine nucleoside triphosphate <=> 2,5-Diamino-6-(5'-triphosphoryl-3',4'-trihydroxy-2'-oxopentyl)-amino-4-oxopyrimidine (R05048, EC 3.5.4.16). Catalysed by GTP cyclohydrolase IA: TCCBUS3UF1_21610.
(4) 2,5-Diamino-6-(5'-triphosphoryl-3',4'-trihydroxy-2'-oxopentyl)-amino-4-oxopyrimidine => 7,8-Dihydroneopterin 3'-triphosphate. 7,8-Dihydroneopterin 3'-triphosphate + H2O <=> 2,5-Diamino-6-(5'-triphosphoryl-3',4'-trihydroxy-2'-oxopentyl)-amino-4-oxopyrimidine (R04639, EC 3.5.4.16). Catalysed by GTP cyclohydrolase IA: TCCBUS3UF1_21610.
(5) 7,8-Dihydroneopterin 3'-triphosphate => Dihydroneopterin phosphate. Reaction R04638. No gene is listed for this step.
(6) Dihydroneopterin phosphate => 7,8-Dihydroneopterin. Reaction R04621. No gene is listed for this step.
- Alternative to steps 5-6: 7,8-Dihydroneopterin 3'-triphosphate => 7,8-Dihydroneopterin. 7,8-Dihydroneopterin 3'-triphosphate + 3 H2O <=> 7,8-Dihydroneopterin + 3 Orthophosphate (R04620, EC 3.1.3.1). Catalysed by alkaline phosphatase: TCCBUS3UF1_13410.
(7) 7,8-Dihydroneopterin => 6-(Hydroxymethyl)-7,8-dihydropterin. 7,8-Dihydroneopterin <=> Glycolaldehyde + 6-(Hydroxymethyl)-7,8-dihydropterin (R03504, EC 4.1.2.25). Catalysed by 7,8-dihydroneopterin aldolase/epimerase/oxygenase: TCCBUS3UF1_2910.
(8) 6-(Hydroxymethyl)-7,8-dihydropterin => 6-Hydroxymethyl-7,8-dihydropterin diphosphate. ATP + 6-(Hydroxymethyl)-7,8-dihydropterin <=> AMP + 6-Hydroxymethyl-7,8-dihydropterin diphosphate (R03503, EC 2.7.6.3). Catalysed by 2-amino-4-hydroxy-6-hydroxymethyldihydropteridine diphosphokinase: TCCBUS3UF1_19630.
(9) From the product of step 7: 6-(Hydroxymethyl)-7,8-dihydropterin => Dihydropteroate. 6-(Hydroxymethyl)-7,8-dihydropterin + 4-Aminobenzoate <=> Dihydropteroate + H2O (R03066, EC 2.5.1.15). Catalysed by dihydropteroate synthase: TCCBUS3UF1_2900.
(10) From the product of step 8: 6-Hydroxymethyl-7,8-dihydropterin diphosphate => Dihydropteroate. 6-Hydroxymethyl-7,8-dihydropterin diphosphate + 4-Aminobenzoate <=> Diphosphate + Dihydropteroate (R03067, EC 2.5.1.15). Catalysed by dihydropteroate synthase: TCCBUS3UF1_2900.
(11) Dihydropteroate => Dihydrofolate. ATP + Dihydropteroate + L-Glutamate <=> ADP + Orthophosphate + Dihydrofolate (R02237, EC 6.3.2.12, 6.3.2.17). Catalysed by dihydrofolate synthase / folylpolyglutamate synthase: TCCBUS3UF1_2720, TCCBUS3UF1_6650.
(12) Dihydrofolate <=> Tetrahydrofolate. Reaction R00936 or R00939. No gene is listed for this step.

[Molybdenum cofactor biosynthesis, GTP => molybdenum cofactor (module M00880, partly present)]
(1) GTP => (8S)-3',8-Cyclo-7,8-dihydroguanosine 5'-triphosphate. GTP + S-Adenosyl-L-methionine + Reduced acceptor <=> (8S)-3',8-Cyclo-7,8-dihydroguanosine 5'-triphosphate + 5'-Deoxyadenosine + L-Methionine + Acceptor (R09394, EC 4.1.99.22). Catalysed by GTP 3',8-cyclase: TCCBUS3UF1_18820.
(2) (8S)-3',8-Cyclo-7,8-dihydroguanosine 5'-triphosphate => Precursor Z. (8S)-3',8-Cyclo-7,8-dihydroguanosine 5'-triphosphate + H2O <=> Precursor Z + Diphosphate (R11372, EC 4.6.1.17). Catalysed by cyclic pyranopterin monophosphate synthase: TCCBUS3UF1_130.
(3) Precursor Z => Molybdopterin. Precursor Z + 2 Thiocarboxy-[sulfur-carrier protein] <=> Molybdopterin + 2 Sulfur-carrier protein (R09395, EC 2.8.1.12). Catalysed by MoaE-MoaD fusion protein: TCCBUS3UF1_22180.
(4) Molybdopterin => Adenylated molybdopterin. Reaction R09726. No gene is listed for this step.
(5) Adenylated molybdopterin => Molybdoenzyme molybdenum cofactor. Adenylated molybdopterin + Molybdate <=> Molybdoenzyme molybdenum cofactor + AMP + H2O (R09735, EC 2.10.1.1). Catalysed by molybdopterin molybdotransferase: TCCBUS3UF1_17980.

[Further reactions]
- GTP => 2,5-Diamino-6-(5-phospho-D-ribosylamino)pyrimidin-4(3H)-one. GTP + 4 H2O <=> Formate + 2,5-Diamino-6-(5-phospho-D-ribosylamino)pyrimidin-4(3H)-one + 2 Orthophosphate (R00425, EC 3.5.4.25). Catalysed by 3,4-dihydroxy 2-butanone 4-phosphate synthase / GTP cyclohydrolase II: TCCBUS3UF1_14520.
- 7,8-Dihydroneopterin => 7,8-Dihydroxanthopterin. 7,8-Dihydroneopterin + Oxygen <=> 7,8-Dihydroxanthopterin + Formate + Glycolaldehyde (R11037, EC 1.13.11.81). Catalysed by 7,8-dihydroneopterin aldolase/epimerase/oxygenase: TCCBUS3UF1_2910.
- 7,8-Dihydroneopterin <=> 7,8-Dihydromonapterin (R11073, EC 5.1.99.8). Catalysed by 7,8-dihydroneopterin aldolase/epimerase/oxygenase: TCCBUS3UF1_2910.
- Tetrahydrofolate <=> THF-L-glutamate. ATP + Tetrahydrofolate + L-Glutamate <=> ADP + Orthophosphate + THF-L-glutamate (R00942, EC 6.3.2.17). Catalysed by dihydrofolate synthase / folylpolyglutamate synthase: TCCBUS3UF1_2720, TCCBUS3UF1_6650.
- 4a-Hydroxytetrahydrobiopterin => Dihydrobiopterin. 4a-Hydroxytetrahydrobiopterin <=> Dihydrobiopterin + H2O (R04734, EC 4.2.1.96). Catalysed by 4a-hydroxytetrahydrobiopterin dehydratase: TCCBUS3UF1_19030.
- Molybdoenzyme molybdenum cofactor => Guanylyl molybdenum cofactor. Molybdoenzyme molybdenum cofactor + GTP <=> Guanylyl molybdenum cofactor + Diphosphate (R11581, EC 2.7.7.77). Catalysed by molybdenum cofactor guanylyltransferase: TCCBUS3UF1_16320.
- THF-polyglutamate <=> THF-polyglutamate. ATP + THF-polyglutamate(n) + L-Glutamate <=> ADP + Orthophosphate + THF-polyglutamate(n+1) (R04241, EC 6.3.2.17). Catalysed by dihydrofolate synthase / folylpolyglutamate synthase: TCCBUS3UF1_2720, TCCBUS3UF1_6650.

[Compounds on the reference map, across all species]
GTP; Tetrahydrofolate; 5-Phospho-alpha-D-ribose 1-diphosphate; 4-Hydroxybenzoate; Chorismate; Glycolaldehyde; Dihydrobiopterin; Tetrahydrobiopterin; Dihydrofolate; Folate; 4-Aminobenzoate; Sepiapterin; Dihydropteroate; 5,6,7,8-Tetrahydromethanopterin; 6-(Hydroxymethyl)-7,8-dihydropterin; 2,5-Diamino-6-(5-phospho-D-ribosylamino)pyrimidin-4(3H)-one; Pyrimidodiazepine; 7,8-Dihydrobiopterin; THF-polyglutamate; 6-Pyruvoyltetrahydropterin; 6-Lactoyl-5,6,7,8-tetrahydropterin; 6-Hydroxymethyl-7,8-dihydropterin diphosphate; 7,8-Dihydroneopterin; 7,8-Dihydroneopterin 3'-triphosphate; Formamidopyrimidine nucleoside triphosphate; 2,5-Diaminopyrimidine nucleoside triphosphate; Molybdopterin; Dihydroneopterin phosphate; Neopterin; 7,8-Dihydromethanopterin; 2,5-Diamino-6-(5'-triphosphoryl-3',4'-trihydroxy-2'-oxopentyl)-amino-4-oxopyrimidine; Biopterin; THF-L-glutamate; 4-Amino-4-deoxychorismate; 4a-Hydroxytetrahydrobiopterin; 7-Cyano-7-carbaguanine; 7-Aminomethyl-7-carbaguanine; Molybdoenzyme molybdenum cofactor; Precursor Z; Tetrahydrosarcinapterin; Adenylated molybdopterin; Guanylyl molybdenum cofactor; 6-Carboxy-5,6,7,8-tetrahydropterin; 7-Carboxy-7-carbaguanine; L-threo-Tetrahydrobiopterin; 4-(beta-D-Ribofuranosyl)aniline 5'-phosphate; N-[(7,8-Dihydropterin-6-yl)methyl]-4-(beta-D-ribofuranosyl)aniline 5'-phosphate; 7,8-Dihydroneopterin 2'-phosphate; 7,8-Dihydroneopterin 2',3'-cyclic phosphate; 5,6,7,8-Tetrahydromonapterin; 7,8-Dihydromonapterin; 7,8-Dihydroxanthopterin; 7,8-Dihydromonapterin 3'-triphosphate; 4-(beta-D-Ribofuranosyl)phenol 5'-phosphate; (8S)-3',8-Cyclo-7,8-dihydroguanosine 5'-triphosphate; Cytidylyl molybdenum cofactor; Thio-molybdenum cofactor; 6-(1'-Hydroxy-2'-oxopropyl)-tetrahydropterin

[Related pathways]
- Purine metabolism; Benzoate degradation; Phenylalanine, tyrosine and tryptophan biosynthesis; One carbon pool by folate; Methane metabolism
